Urea degradation in Sinimarinibacterium flocculans

Class: Nitrogen metabolism. Proteins placed by automatic annotation (unreviewed entries).

Sub-pathway: CO(2) and NH(3) from urea (urease route)
Step 1 of 1: urease (EC 3.5.1.5). Genes: ureC (C8D93_102249, A0A318ECW5), ureA (C8D93_102251, A0A318EHY5), ureB (C8D93_102250, A0A318EIG5)
  urea + 2 H2O + H(+) = hydrogencarbonate + 2 NH4(+) [RHEA:20557]
